Pathway: Carbapenem biosynthesis - Halobacteriovorax sp. BALOs_7
KEGG pathway hax00332
Organism: Halobacteriovorax sp. BALOs_7 (Prokaryotes > Bacteria > Bdellovibrionota > Halobacteriovorax)
The steps and any description are KEGG's general ones. This genome's genes are matched to them by orthology.
Class: Metabolism > Biosynthesis of other secondary metabolites

Reactions
L-Glutamate => L-Glutamyl 5-phosphate. ATP + L-Glutamate <=> ADP + L-Glutamyl 5-phosphate (R00239, EC 2.7.2.11). Catalysed by glutamate 5-kinase: proB (BALOs_0969).
L-Glutamyl 5-phosphate => L-Glutamate 5-semialdehyde. L-Glutamate 5-semialdehyde + Orthophosphate + NADP+ <=> L-Glutamyl 5-phosphate + NADPH + H+ (R03313, EC 1.2.1.41). Catalysed by glutamate-5-semialdehyde dehydrogenase: proA (BALOs_0970).
